MapMan bin: RNA biosynthesis > RNA polymerase III-dependent transcription > transcription factor (TFIIIa)
Species: Saccharum spontaneum
Database: MapMan bin assignment (PLAZA 5.0)
Identifier: 15.4.2
Parent bin: RNA biosynthesis > RNA polymerase III-dependent transcription

Genes assigned to this bin (7):
Sspon.07G0014780-1A, Sspon.07G0014780-2C, Sspon.07G0014780-3D, Sspon.07G0017150-1A, Sspon.07G0017150-2B, Sspon.07G0017150-3C, Sspon.07G0017150-4D
